Histidine biosynthesis in Xenorhabdus nematophila AN61

Genome GCF_000953355.1 (Gammaproteobacteria); 10 of 11 orthologous groups present.

- PrsA, Phosphoribosylpyrophosphate synthetase (COG0462; EC 2.7.6.1): XNC2_RS08870 (WP_013184260.1, 315 aa)
- HisG, ATP phosphoribosyltransferase (COG0040; EC 2.4.2.17): XNC2_RS06525 (WP_013183898.1, 299 aa)
- HisI2, Phosphoribosyl-ATP pyrophosphohydrolase (COG0140; EC 3.6.1.31): XNC2_RS06490 (WP_013183893.1, 211 aa)
- HisI1, Phosphoribosyl-AMP cyclohydrolase (COG0139; EC 3.5.4.19): XNC2_RS06490 (WP_013183893.1, 211 aa)
- HisA, Phosphoribosylformimino-5-aminoimidazole carboxamide ribonucleotide (ProFAR) isomerase (COG0106; EC 5.3.1.16): XNC2_RS06500 (WP_010846865.1, 245 aa), XNC2_RS09310 (WP_013184303.1, 258 aa)
- HisF, Imidazole glycerol-phosphate, synthase subunit (COG0107; EC 4.3.2.10): XNC2_RS06495 (WP_013183894.1, 258 aa)
- HisH, Imidazole glycerol-phosphate synthase, glutamine amidotransferase subunit (COG0118; EC 4.3.2.10): XNC2_RS06505 (WP_013183895.1, 196 aa)
- HisB2, Imidazole glycerol-phosphate dehydratase (COG0131; EC 4.2.1.19): XNC2_RS06510 (WP_010846867.1, 355 aa)
- HisB1/GmhB, Histidinol phosphatase, HAD superfamily (COG0241; EC 3.1.3.15): XNC2_RS06510 (WP_010846867.1, 355 aa), XNC2_RS16815 (WP_010848645.1, 188 aa)
- HisD, Histidinol dehydrogenase (COG0141; EC 1.1.1.23): XNC2_RS06520 (WP_162097869.1, 442 aa)
Not found in this genome: HIS2 (COG1387)
